A KEGG organism pathway
Organism: Methylobacterium radiodurans (Prokaryotes > Bacteria > Alphaproteobacteria > Methylobacterium)
Derived from the reference map by orthology, which does not show that the pathway is active here.

[Reactions]
  L-Aspartate => 4-Phospho-L-aspartate. ATP + L-Aspartate <=> ADP + 4-Phospho-L-aspartate (R00480, EC 2.7.2.4). Catalysed by aspartate kinase: DK427_06205.
  Sulfate => Adenylyl sulfate. ATP + Sulfate <=> Diphosphate + Adenylyl sulfate (R00529, EC 2.7.7.4). Catalysed by sulfate adenylyltransferase subunit 1: DK427_15730; sulfate adenylyltransferase subunit 2: DK427_15725.
  Pyruvate + L-Aspartate 4-semialdehyde => (2S,4S)-4-Hydroxy-2,3,4,5-tetrahydrodipicolinate. L-Aspartate 4-semialdehyde + Pyruvate <=> (2S,4S)-4-Hydroxy-2,3,4,5-tetrahydrodipicolinate + H2O (R10147, EC 4.3.3.7). Catalysed by 4-hydroxy-tetrahydrodipicolinate synthase: DK427_01060, DK427_11695.
  (2S,4S)-4-Hydroxy-2,3,4,5-tetrahydrodipicolinate => 2,3,4,5-Tetrahydrodipicolinate. 2,3,4,5-Tetrahydrodipicolinate + NAD+ + H2O <=> (2S,4S)-4-Hydroxy-2,3,4,5-tetrahydrodipicolinate + NADH + H+ (R04198, EC 1.17.1.8). Catalysed by 4-hydroxy-tetrahydrodipicolinate reductase: DK427_03265.
  (2S,4S)-4-Hydroxy-2,3,4,5-tetrahydrodipicolinate => 2,3,4,5-Tetrahydrodipicolinate. 2,3,4,5-Tetrahydrodipicolinate + NADP+ + H2O <=> (2S,4S)-4-Hydroxy-2,3,4,5-tetrahydrodipicolinate + NADPH + H+ (R04199, EC 1.17.1.8). Catalysed by 4-hydroxy-tetrahydrodipicolinate reductase: DK427_03265.

[Other genes on the map]
  DK427_12570: aspartate-semialdehyde dehydrogenase [K00133; EC 1.2.1.11]

This pathway is Monobactam biosynthesis - Methylobacterium radiodurans.
KEGG pathway meti00261
Class: Metabolism > Biosynthesis of other secondary metabolites
